A pathway in Gallus gallus.


Also drawn, without a connecting line: BTBD9; CRH; GHRL; GHRH; CHRNB2; HCRTR1; OXT; OXTR; DRD1; HCRTR2; UTS2; NPS; DRD2; UTS2R; NPY2R; DRD3; GRIN2A; HTR2A; CST3; STAR; MRGPRX2; MTNR1B; NLGN1; ADA; NPAS2; IL6; IL18; PER3; PTGDR; SLC29A1; PTGDS; DLAT; TH; ADORA1; FOS; CACNA1I; ADORA2A; AHCY

Gene products (36): OXT, AHCY, DRD3, GHRL, CST3, IL18, NPAS2, TH, ADA, CHRNB2, PTGDS, HTR2A, CACNA1I, DRD2, ADORA2A, NPY2R, UTS2R, STAR, HCRTR2, OXTR, NPS, ADORA1, DLAT, UTS2, MTNR1B, BTBD9, CRH, SLC29A1, NLGN1, IL6, DRD1, GRIN2A, GHRH, PER3, FOS, PTGDR

Pathway name: Sleep regulation
Organism: Gallus gallus. WikiPathways WP3591.
This pathway was inferred from Homo sapiens pathway WP3591.gpml (WP3591_r142415) with a 91.0% conversion rate.
Classified as: regulatory pathway

This is currently not a pathway but a list of sleep related genes and proteins. The source for this information is the gene ontology. The genes and proteins were filtered for "sleep" annotation (taxon = homo sapiens). According to supplementary information they were clustered in major (neurotransmitters, hormons, appetite regulation and immune system) and minor groups.

Diagram labels: hormone / hormone receptor / function; food/appetite regulation; neurotransmitter / receptor neuronal function; cholesterol transfer for steroid hormon production; kidney function; circadian rythm; immune system; glycolysis/gluconeogenesis; cell proliferation; ion channel